# DNA damage response > nucleotide excision repair (NER) > multi-functional TFIIh complex > core module > subunit SSL1

Organism: Selaginella moellendorffii
Source: MapMan bin assignment (PLAZA 5.0)

Genes assigned to this bin (1):
- SMO141G0040

Identifier: 14.6.3.2.2
Parent bin: DNA damage response > nucleotide excision repair (NER) > multi-functional TFIIh complex > core module
